Riboflavin/FAD biosynthesis in Geodermatophilaceae bacterium NBWT11

Genome GCA_014218215.1 (Actinomycetota); 9 of 12 orthologous groups present.

- ribA, GTP cyclohydrolase II (COG0807; EC 3.5.4.25): F1C76_08235 (QNG36580.1, 419 aa), F1C76_19410 (QNG38439.1, 434 aa)
- ArfB, 2-amino-5-formylamino-6-ribosylaminopyrimidin-4-one 5'-monophosphate deformylase (COG1402; EC 3.5.1.102): F1C76_08735 (QNG36667.1, 232 aa), F1C76_16835 (QNG38023.1, 283 aa)
- RibD1, Diaminohydroxyphosphoribosylaminopyrimidine deaminase (COG0117; EC 3.5.4.26): F1C76_19400 (QNG39389.1, 343 aa)
- RibD2, 5-amino-6-(5-phosphoribosylamino)uracil reductase (COG1985; EC 1.1.1.193): F1C76_01115 (QNG35393.1, 244 aa), F1C76_13360 (QNG37441.1, 244 aa), F1C76_19400 (QNG39389.1, 343 aa)
- RibB, 3,4-dihydroxy-2-butanone 4-phosphate synthase (COG0108; EC 4.1.99.12): F1C76_08235 (QNG36580.1, 419 aa), F1C76_19410 (QNG38439.1, 434 aa)
- RibE, 6,7-dimethyl-8-ribityllumazine synthase (COG0054; EC 2.5.1.78): F1C76_19415 (QNG38440.1, 170 aa)
- RibC, Riboflavin synthase (COG0307; EC 2.5.1.9): F1C76_19405 (QNG38438.1, 202 aa)
- RibF1, FAD synthase (COG0196; EC 2.7.7.2): F1C76_03085 (QNG35714.1, 323 aa)
- RibL, FAD synthase (COG0615; EC 2.7.7.2): F1C76_12350 (QNG37273.1, 153 aa)
Not found in this genome: gch3 (COG2429), RibCA (COG1731), RifK (COG1339)
